Cell cycle

Organism: Oryza minuta
Source: Plant Reactome R-OMI-9640670; GO: cell cycle (GO:0007049)

Inferred computationally, by protein orthology, from the curated rice pathway; names of forms and residue numbers follow that pathway's proteins.

Part of: Cellular processes
Sub-pathways:
- Mitosis

Participating genes (sub-pathways included) (68): MiLcomp111254_c0_seq1, MiLcomp116486_c0_seq1, MiLcomp127134_c0_seq1, MiLcomp128128_c0_seq1, MiLcomp128501_c0_seq1, MiLcomp128501_c0_seq2, MiLcomp129500_c0_seq1, MiLcomp130039_c0_seq2, MiLcomp130625_c0_seq1, MiLcomp132077_c0_seq1, MiLcomp132359_c0_seq1, MiLcomp132359_c0_seq2, MiLcomp133135_c0_seq1, MiLcomp133135_c0_seq2, MiLcomp133135_c0_seq3, MiLcomp133372_c0_seq1, MiLcomp134792_c0_seq1, MiLcomp134792_c0_seq2, MiLcomp134792_c0_seq3, MiLcomp134792_c0_seq4, MiLcomp134803_c0_seq1, MiLcomp135119_c0_seq1, MiLcomp135119_c0_seq2, MiLcomp135119_c0_seq4, MiLcomp135414_c0_seq1, MiLcomp135414_c0_seq2, MiLcomp135624_c0_seq1, MiLcomp135699_c0_seq1, MiLcomp135756_c0_seq1, MiLcomp135818_c0_seq1, MiLcomp135818_c0_seq2, MiLcomp135961_c0_seq1, MiLcomp136015_c0_seq1, MiLcomp136833_c1_seq1, MiLcomp138838_c0_seq1, MiLcomp138838_c0_seq2, MiLcomp138838_c0_seq3, MiLcomp138838_c0_seq4, MiLcomp138838_c0_seq5, MiLcomp138838_c0_seq6, MiLcomp138838_c0_seq7, MiLcomp138838_c0_seq8, MiLcomp138838_c0_seq9, MiLcomp139255_c0_seq1, MiLcomp140002_c1_seq1, MiLcomp140002_c1_seq2, MiLcomp140002_c1_seq3, MiLcomp140002_c1_seq5, MiLcomp140865_c0_seq1, MiLcomp140865_c0_seq2, MiLcomp141192_c0_seq1, MiLcomp141192_c0_seq2, MiLcomp141192_c0_seq3, MiLcomp141192_c0_seq4, MiLcomp141192_c0_seq5, MiLcomp141335_c0_seq1, MiLcomp141335_c0_seq2, MiLcomp141915_c0_seq1, MiLcomp142451_c1_seq1, MiLcomp142451_c1_seq2, MiLcomp142451_c1_seq3, MiLcomp142589_c0_seq1, MiLcomp143737_c0_seq1, MiLcomp143737_c0_seq2, MiLcomp52652_c0_seq1, MiLcomp83363_c0_seq1, MiLcomp90710_c0_seq1, MiLcomp96291_c0_seq1